Organism: Oryza sativa ssp. japonica
Source: MapMan bin assignment (PLAZA 5.0)

Genes assigned to this bin (1):
- LOC4334674 (uncharacterized LOC4334674)

MapMan bin: RNA processing > pre-mRNA splicing > U2-type-intron-specific major spliceosome > U4/U6 U5 small nuclear ribonucleoprotein particle (snRNP) > protein factor (SNU23)
Identifier: 16.2.1.5.2
Parent bin: RNA processing > pre-mRNA splicing > U2-type-intron-specific major spliceosome > U4/U6 U5 small nuclear ribonucleoprotein particle (snRNP)
